AMP biosynthesis via salvage pathway in Deinococcus cavernae

Class: Purine metabolism. Proteins placed by automatic annotation (unreviewed entries).

Sub-pathway: AMP from ADP
Step 1 of 1: adenylate kinase (EC 2.7.4.3). Genes: adk (D3875_10130, A0A418V6Y2)
  AMP + ATP = 2 ADP [RHEA:12973]
